Membrane Metabolism in Spiroplasma sabaudiense Ar 1343
Subsystem of EMBL GEMs Spiroplasma sabaudiense Ar 1343, a genome-scale metabolic model of Spiroplasma sabaudiense Ar 1343. It holds 9 reactions.
The model file names no subsystems; reactions are grouped by the subsystem or pathway that their identifiers have in BiGG, VMH, KEGG or MetaCyc, so a group may be only a fragment of its pathway.

1. FASm220
   3 H+ + (S)-Methylmalonyl-CoA + 2 NADPH + Arachidic acid => CO2 + CoA + H2O + 2 NADP+ + Methyl behenic acid  (cytosol)

2. FASm240
   3 H+ + (S)-Methylmalonyl-CoA + 2 NADPH + Methyl behenic acid => CO2 + CoA + H2O + 2 NADP+ + Dimethyl lignoceric acid  (cytosol)

3. FASm260
   3 H+ + (S)-Methylmalonyl-CoA + 2 NADPH + Dimethyl lignoceric acid => CO2 + CoA + H2O + 2 NADP+ + Tri-methyl hexacosanoate  (cytosol)

4. FASm280
   3 H+ + (S)-Methylmalonyl-CoA + 2 NADPH + Tri-methyl hexacosanoate => CO2 + CoA + H2O + 2 NADP+ + Tetra-methyl octacosanoate  (cytosol)

5. PDIMAS
   2 H+ + 2 Tetra-methyl octacosanoate + Phthiocerol A => 2 H2O + Phthiocerol dimycocerosate A (Mtb)  (cytosol)

6. PREPTHS
   14 H+ + 2 Malonyl-CoA + 2 (S)-Methylmalonyl-CoA + 10 NADPH + Eicosanoyl-ACP (n-C20:0) => 2 CO2 + 4 CoA + 5 H2O + 10 NADP+ + Phthiocerol precursor bound ACP  (cytosol)

7. PREPHACPH
   H2O + Phthiocerol precursor bound ACP => Acyl carrier protein + H+ + Phthiocerol precursor  (cytosol)

8. PHTHDLS
   H+ + Phthiocerol precursor => CO2 + Phthiodolone  (cytosol)

9. PHTHS
   S-Adenosyl-L-methionine + NADPH + Phthiodolone => S-Adenosyl-L-homocysteine + NADP+ + Phthiocerol A  (cytosol)